Mannan Metabolism in Herpetosiphon geysericola DSM 7119
Subsystem of EMBL GEMs Herpetosiphon geysericola DSM 7119, a genome-scale metabolic model of Herpetosiphon geysericola DSM 7119. It holds 13 reactions and 3 genes.
The model file names no subsystems; reactions are grouped by the subsystem or pathway that their identifiers have in BiGG, VMH, KEGG or MetaCyc, so a group may be only a fragment of its pathway.

1. Hydrolysis of galactomannan
   3 H2O + Galactomannan(n=4 repeat units mannose, alpha-1,4 man) -> D-Galactose + 3 D-Mannose  (cytosol)

2. Hydrolysis of galactomannan
   5 H2O + Galactomannan(n=6 repeat units mannose, alpha-1,4 man) -> 2 D-Galactose + 4 D-Mannose  (cytosol)

3. Hydrolysis of galactomannan (extracellular)
   149 H2O + Galactomannan (n=600 repeat units mannose, alpha-1,4 man) -> 150 Galactomannan(n=4 repeat units mannose, alpha-1,4 man)  (extracellular space)
   Genes: WP_054536981.1

4. Hydrolysis of galactomannan (extracellular)
   99 H2O + Galactomannan (n=600 repeat units mannose, alpha-1,4 man) -> 100 Galactomannan(n=6 repeat units mannose, alpha-1,4 man)  (extracellular space)
   Genes: WP_054536981.1

5. Hydrolysis of galactomannan (extracellular)
   124 H2O + Galactomannan (n=600 repeat units mannose, alpha-1,4 man) -> 75 Galactomannan(n=4 repeat units mannose, alpha-1,4 man) + 50 Galactomannan(n=6 repeat units mannose, alpha-1,4 man)  (extracellular space)
   Genes: WP_054536981.1

6. Hydrolysis of glucomannan
   3 H2O + Glucomannan (n=4 repeat units, glc beta-1,4 man) -> D-Glucose + 3 D-Mannose  (cytosol)

7. Hydrolysis of glucomannan
   5 H2O + Glucomannan (n=6 repeat units, glc beta-1,4 man) -> 2 D-Glucose + 4 D-Mannose  (cytosol)

8. Hydrolysis of glucomannan (extracellular)
   149 H2O + Glucomannan (n=600 repeat units, glc beta-1,4 man) -> 150 Glucomannan (n=4 repeat units, glc beta-1,4 man)  (extracellular space)
   Genes: WP_054533872.1 and WP_054536981.1

9. Hydrolysis of glucomannan (extracellular)
   99 H2O + Glucomannan (n=600 repeat units, glc beta-1,4 man) -> 100 Glucomannan (n=6 repeat units, glc beta-1,4 man)  (extracellular space)
   Genes: WP_054533872.1 and WP_054536981.1

10. Hydrolysis of glucomannan (extracellular)
   124 H2O + Glucomannan (n=600 repeat units, glc beta-1,4 man) -> 75 Glucomannan (n=4 repeat units, glc beta-1,4 man) + 50 Glucomannan (n=6 repeat units, glc beta-1,4 man)  (extracellular space)
   Genes: WP_054533872.1 and WP_054536981.1

11. Mannase
   H2O + Mannotetraose -> D-Mannose + Mannotriose (beta-1,4)  (cytosol)
   Genes: WP_054534167.1

12. Mannase
   H2O + Mannotriose (beta-1,4) -> D-Mannose + Mannobiose (beta-1,4)  (cytosol)
   Genes: WP_054534167.1

13. Mannase
   H2O + Mannobiose (beta-1,4) -> 2 D-Mannose  (cytosol)
   Genes: WP_054534167.1

Genes: WP_054536981.1, WP_054533872.1, WP_054534167.1